Tetrahydrofolate interconversion in Candidatus Nitrosotalea okcheonensis

Class: One-carbon metabolism. Proteins placed by automatic annotation (unreviewed entries).

Member: methenyltetrahydrofolate cyclohydrolase (EC 3.5.4.9); methylenetetrahydrofolate dehydrogenase (NADP(+)) (EC 1.5.1.5). Genes: folD (NCS_10777, A0A2H1FDY6)
  (6R)-5,10-methenyltetrahydrofolate + H2O = (6R)-10-formyltetrahydrofolate + H(+) [RHEA:23700]
  (6R)-5,10-methylene-5,6,7,8-tetrahydrofolate + NADP(+) = (6R)-5,10-methenyltetrahydrofolate + NADPH [RHEA:22812]
